Glyoxylate cycle in Sphingomonas horti

Class: Carbohydrate metabolism. Proteins placed by automatic annotation (unreviewed entries).

Sub-pathway: (S)-malate from isocitrate
Step 2 of 2: malate synthase (EC 2.3.3.9). Genes: glcB (GON01_08800, A0A6I4J411)
  glyoxylate + acetyl-CoA + H2O = (S)-malate + CoA + H(+) [RHEA:18181]
